RNA biosynthesis > transcriptional regulation > transcription factor (S1Fa)
Amborella trichopoda, MapMan bin assignment (PLAZA 5.0)

Identifier: 15.5.31
Parent bin: RNA biosynthesis > transcriptional regulation

Genes assigned to this bin (1):
- ATR0716G020
